Gut microbiome atlas model msp_0870: Chloroalkane and chloroalkene degradation
Organism: unclassified Barnesiellaceae (metagenomic species pangenome msp_0870)
3 reactions.
The model file names no subsystems; reactions are grouped by the subsystem or pathway that their identifiers have in BiGG, VMH, KEGG or MetaCyc, so a group may be only a fragment of its pathway.

reaction | equation | compartment | EC | gene rule | PMID
rxn03552 | H2O + 3-Chloroallyl aldehyde -> 3 H+ + trans-3-Chloroacrylic acid | cytosol | 1.2.1.3 | - | -
Chloroacetaldehyde:NAD+ oxidoreductase | H2O + NAD + 2-Chloroethanal -> NADH + 2 H+ + Chloroacetic acid | cytosol | 1.2.1.3 | - | -
rxn06890 | H2O + cis-3-Chloroallyl aldehyde -> 3 H+ + cis-3-Chloroacrylic acid | cytosol | 1.2.1.3 | - | -